L-isoleucine biosynthesis in Chitinasiproducens palmae

Class: Amino-acid biosynthesis. Proteins placed by automatic annotation (unreviewed entries).

Sub-pathway: 2-oxobutanoate from L-threonine
Step 1 of 1: threonine ammonia-lyase (EC 4.3.1.19). Genes: ilvA (SAMN05216551_104226, A0A1H2PNK6)
  L-threonine = 2-oxobutanoate + NH4(+) [RHEA:22108]

Sub-pathway: L-isoleucine from 2-oxobutanoate
Step 1 of 4: acetolactate synthase (EC 2.2.1.6). Genes: SAMN05216551_11061 (A0A1H2PSL2), SAMN05216551_11062 (A0A1H2PSQ5)
  2 pyruvate + H(+) = (2S)-2-acetolactate + CO2 [RHEA:25249]
Step 2 of 4: ketol-acid reductoisomerase (NADP(+)) (EC 1.1.1.86); ketol-acid reductoisomerase [NAD(P)(+)] (EC 1.1.1.383). Genes: ilvC (SAMN05216551_11060, A0A1H2PSN4)
  (2R)-2,3-dihydroxy-3-methylbutanoate + NADP(+) = (2S)-2-acetolactate + NADPH + H(+) [RHEA:22068]
  (2R,3R)-2,3-dihydroxy-3-methylpentanoate + NADP(+) = (S)-2-ethyl-2-hydroxy-3-oxobutanoate + NADPH + H(+) [RHEA:13493]
Step 3 of 4: dihydroxy-acid dehydratase (EC 4.2.1.9). Genes: ilvD (SAMN05216551_101373, A0A1H2PJN5), ilvD (SAMN05216551_101492, A0A1H2PJQ6)
  (2R,3R)-2,3-dihydroxy-3-methylpentanoate = (S)-3-methyl-2-oxopentanoate + H2O [RHEA:27694]
  (2R)-2,3-dihydroxy-3-methylbutanoate = 3-methyl-2-oxobutanoate + H2O [RHEA:24809]
Step 4 of 4: branched-chain-amino-acid transaminase (EC 2.6.1.42). Genes: ilvE (SAMN05216551_12021, A0A1H2PWD0)
  L-isoleucine + 2-oxoglutarate = (S)-3-methyl-2-oxopentanoate + L-glutamate [RHEA:24801]
  L-valine + 2-oxoglutarate = 3-methyl-2-oxobutanoate + L-glutamate [RHEA:24813]
  L-leucine + 2-oxoglutarate = 4-methyl-2-oxopentanoate + L-glutamate [RHEA:18321]
